One subsystem of KBase model GCF_000828915.1, a genome-scale metabolic model of Serpentinimonas maccroryi: 13 reactions and 10 genes.
The model file names no subsystems; reactions are grouped by the subsystem or pathway that their identifiers have in BiGG, VMH, KEGG or MetaCyc, so a group may be only a fragment of its pathway.

- L-Glutamine + Chorismate <=> L-Glutamate + ADC in the cytosol. chorismate:L-glutamine aminotransferase (EC 2.6.1.85), encoded by SMCB_RS10230 or SMCB_RS10230 or SMCB_RS04475. KEGG R01716.
- ATP + L-Glutamate + Dihydropteroate => ADP + Phosphate + H+ + Dihydrofolate in the cytosol. 7,8-dihydropteroate:L-glutamate ligase (ADP-forming) (EC 6.3.2.12, 6.3.2.17), encoded by SMCB_RS02610. KEGG R02237.
- ATP + L-Glutamate + Tetrahydrofolate => ADP + Phosphate + H+ + THF-L-glutamate in the cytosol. Tetrahydrofolate:L-glutamate gamma-ligase (ADP-forming) (EC 6.3.2.17), encoded by SMCB_RS02610. KEGG R00942.
- ADC => Pyruvate + H+ + ABEE in the cytosol. 4-amino-4-deoxychorismate pyruvate-lyase (EC 4.1.3.38), encoded by SMCB_RS04475. KEGG R05553.
- ABEE + 2-Amino-4-hydroxy-6-hydroxymethyl-7-8-dihydropteridinediphosphate => PPi + H+ + Dihydropteroate in the cytosol. 2-amino-4-hydroxy-6-hydroxymethyl-7,8-dihydropteridine-diphosphate:4-aminobenzoate 2-amino-4-hydroxydihydropteridine-6-methenyltransferase (EC 2.5.1.15), encoded by SMCB_RS06725. KEGG R03067.
- ABEE + 6-hydroxymethyl dihydropterin <=> H2O + Dihydropteroate in the cytosol. 2-amino-4-hydroxy-6-hydroxymethyl-7,8-dihydropteridine:4-aminobenzoate 2-amino-4-hydroxydihydropteridine-6-methenyltransferase (EC 2.5.1.15), encoded by SMCB_RS06725. KEGG R03066.
- H2O + GTP => Formamidopyrimidine nucleoside triphosphate in the cytosol. GTP 8,9-hydrolase (EC 3.5.4.16), encoded by SMCB_RS06140. KEGG R00428.
- H2O + Formamidopyrimidine nucleoside triphosphate <=> Formate + H+ + 2,5-Diaminopyrimidine nucleoside triphosphate in the cytosol. formamidopyrimidine nucleoside triphosphate amidohydrolase (EC 3.5.4.16), encoded by SMCB_RS06140. KEGG R05046.
- 2,5-Diaminopyrimidine nucleoside triphosphate <=> 2,5-Diamino-6-(5'-triphosphoryl-3',4'-trihydroxy-2'-oxopentyl)- amino-4-oxopyrimidine in the cytosol. 2,5-Diaminopyrimidine nucleoside triphosphate mutase (EC 3.5.4.16), encoded by SMCB_RS06140. KEGG R05048.
- 2,5-Diamino-6-(5'-triphosphoryl-3',4'-trihydroxy-2'-oxopentyl)- amino-4-oxopyrimidine => H2O + 7,8-Dihydroneopterin 3'-triphosphate in the cytosol. 2-Amino-4-hydroxy-6-(erythro-1,2,3-trihydroxypropyl) dihydropteridine triphosphate hydrolase (EC 3.5.4.16), encoded by SMCB_RS06140. KEGG R04639.
- 3 H2O + 7,8-Dihydroneopterin 3'-triphosphate => 3 Phosphate + 3 H+ + Dihydroneopterin in the cytosol. 2-Amino-4-hydroxy-6-(erythro-1,2,3-trihydroxypropyl) dihydropteridine triphosphate phosphohydrolase (alkaline optimum) (EC 3.1.3.1), encoded by SMCB_RS01155 and SMCB_RS07915 and SMCB_RS08745. KEGG R04620.
- Dihydroneopterin <=> Glycolaldehyde + 6-hydroxymethyl dihydropterin in the cytosol. 2-amino-4-hydroxy-6-(D-erythro-1,2,3-trihydroxypropyl)-7,8-dihydropteridine glycolaldehyde-lyase (EC 4.1.2.25), encoded by SMCB_RS08550. KEGG R03504.
- ATP + 6-hydroxymethyl dihydropterin <=> AMP + H+ + 2-Amino-4-hydroxy-6-hydroxymethyl-7-8-dihydropteridinediphosphate in the cytosol. ATP:2-amino-4-hydroxy-6-hydroxymethyl-7,8-dihydropteridine 6'-pyrophosphotransferase (EC 2.7.6.3), encoded by SMCB_RS08415. KEGG R03503.

Genes: SMCB_RS06725, SMCB_RS08550, SMCB_RS06140, SMCB_RS08415, SMCB_RS01155, SMCB_RS07915, SMCB_RS08745, SMCB_RS04475, SMCB_RS10230, SMCB_RS02610

Subsystem: Folate biosynthesis